Protein export - Arachnia rubra
KEGG pathway arub03060
Organism: Arachnia rubra (Prokaryotes > Bacteria > Actinomycetota > Arachnia)
Genes are placed on KEGG's reference pathway by orthology. The organism may not use every step.
Class: Genetic Information Processing > Folding, sorting and degradation

Genes
- secY (J5A65_04630): preprotein translocase subunit SecY [K03076]
- secE (J5A65_04330): preprotein translocase subunit SecE [K03073]
- secG (J5A65_09915): preprotein translocase subunit SecG [K03075]
- secD (J5A65_07195): protein translocase subunit SecD [K03072]
- secF (J5A65_07200): protein translocase subunit SecF [K03074]
- yajC (J5A65_07190): preprotein translocase subunit YajC [K03210]
- yidC (J5A65_14990): membrane protein insertase YidC [K03217]
- secA (J5A65_07900): preprotein translocase subunit SecA [K03070; EC 7.4.2.8]
- secA2 (J5A65_14580): accessory Sec system translocase SecA2 [K03070; EC 7.4.2.8]
- ffh (J5A65_08865): signal recognition particle protein [K03106; EC 3.6.5.4]
- ffs (J5A65_03670): signal recognition particle sRNA small type [K01983]
- ftsY (J5A65_08880): signal recognition particle-docking protein FtsY [K03110]
- J5A65_05860: twin-arginine translocase TatA/TatE family subunit [K03116]
- J5A65_09400: twin-arginine translocase TatA/TatE family subunit [K03117]
- tatC (J5A65_05865): twin-arginine translocase subunit TatC [K03118]
- lepB (J5A65_08770): signal peptidase I [K03100; EC 3.4.21.89]
- lspA (J5A65_06135): signal peptidase II [K03101; EC 3.4.23.36]
